# Coenzyme metabolism > iron-sulfur cluster assembly machinery > plastidial SUF system > assembly phase > SUF-SE sulfur transfer complex > component SUF-E1

Organism: Eragrostis curvula
Source: MapMan bin assignment (PLAZA 5.0)

Genes assigned to this bin (1):
- EJB05_44646

Identifier: 7.11.1.1.2.2
Parent bin: Coenzyme metabolism > iron-sulfur cluster assembly machinery > plastidial SUF system > assembly phase > SUF-SE sulfur transfer complex
